Cell cycle organisation > DNA replication > preinitiation > helicase loading factor (CDC6)
Lonicera japonica, MapMan bin assignment (PLAZA 5.0)

Identifier: 13.2.1.4
Parent bin: Cell cycle organisation > DNA replication > preinitiation

Genes assigned to this bin (3):
- Lj4C400T2
- Lj4A394T19
- Lj2A1080T42
